KBase model GCF_000317795.1: Riboflavin metabolism
Organism: Caldisphaera lagunensis DSM 15908
9 reactions and 4 genes.
The model file names no subsystems; reactions are grouped by the subsystem or pathway that their identifiers have in BiGG, VMH, KEGG or MetaCyc, so a group may be only a fragment of its pathway.

1. D-ribulose 5-phosphate formate-lyase (L-3,4-dihydroxybutan-2-one 4-phosphate-forming) (rxn05040_c0), EC 4.1.99.12
   D-Ribulose5-phosphate → Formate + H+ + 3-4-dihydroxy-2-butanone4-phosphate  (cytosol)
   Genes: CALAG_RS05540

2. 5-amino-6-(D-ribitylamino)uracil butanedionetransferase (rxn03080_c0), EC 2.5.1.78
   4--1-D-Ribitylamino-5-aminouracil + 3-4-dihydroxy-2-butanone4-phosphate ⇌ 2 H2O + Phosphate + H+ + 6-7-Dimethyl-8--1-D-ribityllumazine  (cytosol)
   Genes: ribH [CALAG_RS01650]

3. 6,7-Dimethyl-8-(1-D-ribityl)lumazine:6,7-dimethyl-8-(1-D-ribityl)lumazine 2,3-butanediyltransferase (rxn00048_c0), EC 2.5.1.9
   H+ + 2 6-7-Dimethyl-8--1-D-ribityllumazine → Riboflavin + 4--1-D-Ribitylamino-5-aminouracil  (cytosol)
   Genes: ribC [CALAG_RS05545]

4. ATP:riboflavin 5'-phosphotransferase (rxn00392_c0), EC 2.7.1.26
   ATP + Riboflavin → ADP + FMN + H+  (cytosol)

5. FAD nucleotidohydrolase (rxn00121_c0), EC 3.6.1.18, 3.6.1.9
   AMP + FMN + 2 H+ → H2O + FAD  (cytosol)

6. 5-amino-6-(5-phosphoribitylamino)uracil:NADP+ 1'-oxidoreductase (rxn02474_c0), EC 1.1.1.193
   NADP + 5-Amino-6--5-phosphoribitylaminouracil ⇌ NADPH + H+ + 5-Amino-6--5-phosphoribosylaminouracil  (cytosol)
   Genes: CALAG_RS01840

7. GTP 7,8-8,9-dihydrolase (diphosphate-forming) (rxn00300_c0), EC 3.5.4.25
   3 H2O + GTP → PPi + Formate + 3 H+ + 2,5-Diamino-6-(5'-phosphoribosylamino)-4-pyrimidineone  (cytosol)

8. 2,5-Diamino-6-hydroxy-4-(5-phosphoribosylamino)-pyrimidine 2-aminohydrolase (rxn02475_c0), EC 3.5.4.26
   H2O + H+ + 2,5-Diamino-6-(5'-phosphoribosylamino)-4-pyrimidineone → NH3 + 5-Amino-6--5-phosphoribosylaminouracil  (cytosol)
   Genes: CALAG_RS01840

9. pyrimidine phosphatase (rxn05039_c0), EC 3.1.3.-, 3.1.3.104
   H2O + 5-Amino-6--5-phosphoribitylaminouracil → Phosphate + 4--1-D-Ribitylamino-5-aminouracil  (cytosol)

Genes: CALAG_RS05540, ribH, ribC, CALAG_RS01840